One subsystem of Path2Models BMID000000140399, a genome-scale metabolic model of Toxoplasma gondii ME49: 10 reactions and 2 genes.
The model assigns no subsystems; reactions are grouped by the KEGG pathway of their KEGG reaction, so a group may be only a fragment of its pathway. Arrows are two-way because the pipeline did not curate directions.

- GDP-alpha-D-mannose ⇌ GDP-L-gulose in the intracellular. R07672 (EC 5.1.3.-, 5.1.3.18), no gene assigned.
- GDP-beta-L-galactose ⇌ GDP-L-gulose in the intracellular. R07673 (EC 5.1.3.-), no gene assigned.
- GDP-alpha-D-mannose ⇌ GDP-beta-L-galactose in the intracellular. GDP-mannose 3,5-epimerase (EC 5.1.3.18), no gene assigned.
- H(+) + GDP-beta-L-galactose + phosphate ⇌ H(+) + GDP(2-) + L-galactose 1-phosphate(2-) in the intracellular. R07678 (EC 2.7.7.69), no gene assigned.
- H2O + L-galactose 1-phosphate(2-) ⇌ L-galactopyranose + phosphate in the intracellular. R07674 (EC 3.1.3.-), no gene assigned.
- H(+) + NADH(2-) + L-galactono-1,4-lactone ⇌ L-galactopyranose + NAD(+) in the intracellular. L-galactose:NAD+ 1-oxidoreductase (EC 1.1.1.122, 1.1.1.316), no gene assigned.
- H(+) + NADH(2-) + 2 ascorbate ⇌ 2 ascorbate + NAD(+) in the intracellular. NADH:monodehydroascorbate oxidoreductase (EC 1.6.5.4), encoded by TGME49_255890 [TGME49_055890].
- ascorbate + glutathione disulfide(2-) ⇌ L-dehydroascorbate + 2 glutathione in the intracellular. glutathione:dehydroascorbate oxidoreductase (EC 1.8.5.1), no gene assigned.
- H2O + UDP-D-glucose(2-) + 2 NAD(+) ⇌ 3 H(+) + 2 NADH(2-) + UDP-alpha-D-glucuronate(3-) in the intracellular. UDP-glucose:NAD+ 6-oxidoreductase (EC 1.1.1.22), no gene assigned.
- H(+) + diphosphate(3-) + UDP-alpha-D-glucuronate(3-) ⇌ H(+) + 1-phosphonato-alpha-D-glucuronate(3-) + UTP (3-) in the intracellular. UTP:1-phospho-alpha-D-glucuronate uridylyltransferase (EC 2.7.7.44, 2.7.7.64), encoded by TGME49_218200 [TGME49_018200].

Subsystem: Ascorbate and aldarate metabolism